Organism: Catenibacterium mitsuokai DSM 15897, genome GCF_025148785.1 (Erysipelotrichia); 11 of 12 orthologous groups of one pathway present.

- ArgA, N-acetylglutamate synthase (COG1246; EC 2.3.1.1): NQ499_RS01740 (WP_006507072.1, 153 aa), NQ499_RS06105 (WP_040390101.1, 247 aa)
  L-glutamate + acetyl-CoA = N-acetyl-L-glutamate + CoA + H(+)
- ArgJ, Glutamate N-acetyltransferase (ornithine transacetylase) (COG1364; EC 2.3.1.1;EC 2.3.1.35): NQ499_RS00520 (WP_006506233.1, 404 aa)
  L-glutamate + acetyl-CoA = N-acetyl-L-glutamate + CoA + H(+); N(2)-acetyl-L-ornithine + L-glutamate = N-acetyl-L-glutamate + L-ornithine
- ArgB, N-acetylglutamate kinase (COG0548; EC 2.7.2.8): NQ499_RS00525 (WP_006506234.1, 284 aa)
  N-acetyl-L-glutamate + ATP = N-acetyl-L-glutamyl 5-phosphate + ADP
- ArgC, N-acetyl-gamma-glutamylphosphate reductase (COG0002; EC 1.2.1.38): NQ499_RS00515 (WP_040390030.1, 342 aa)
  N-acetyl-L-glutamate 5-semialdehyde + phosphate + NADP(+) = N-acetyl-L-glutamyl 5-phosphate + NADPH + H(+)
- ArgD, Acetylornithine aminotransferase (COG4992; EC 2.6.1.11;EC 2.6.1.17): NQ499_RS11290 (WP_006505519.1, 391 aa)
  N(2)-acetyl-L-ornithine + 2-oxoglutarate = N-acetyl-L-glutamate 5-semialdehyde + L-glutamate; N-succinyl-(2S,6S)-2,6-diaminopimelate + 2-oxoglutarate = (S)-2-succinylamino-6-oxoheptanedioate + L-glutamate
- ArgE, Acetylornithine deacetylase (COG0624; EC 3.5.1.16): NQ499_RS04500 (WP_006504767.1, 364 aa), NQ499_RS09625 (WP_040390228.1, 454 aa)
  N(2)-acetyl-L-ornithine + H2O = L-ornithine + acetate
- CarA, Carbamoylphosphate synthase small subunit (COG0505; EC 6.3.5.5): NQ499_RS00700 (WP_006504821.1, 355 aa)
  hydrogencarbonate + L-glutamine + 2 ATP + H2O = carbamoyl phosphate + L-glutamate + 2 ADP + phosphate + 2 H(+)
- CarB, Carbamoylphosphate synthase large subunit (COG0458; EC 6.3.5.5): NQ499_RS00705 (WP_006504820.1, 1065 aa)
  hydrogencarbonate + L-glutamine + 2 ATP + H2O = carbamoyl phosphate + L-glutamate + 2 ADP + phosphate + 2 H(+)
- ArgF, Ornithine carbamoyltransferase (COG0078; EC 2.1.3.3): NQ499_RS09525 (WP_215656619.1, 331 aa)
  carbamoyl phosphate + L-ornithine = L-citrulline + phosphate + H(+)
- ArgG, Argininosuccinate synthase (COG0137; EC 6.3.4.5): NQ499_RS00505 (WP_006506230.1, 407 aa)
  L-citrulline + L-aspartate + ATP = 2-(N(omega)-L-arginino)succinate + AMP + diphosphate + H(+)
- ArgH, Argininosuccinate lyase (COG0165; EC 4.3.2.1): NQ499_RS00510 (WP_006506231.1, 460 aa)
  2-(N(omega)-L-arginino)succinate = fumarate + L-arginine
Not found in this genome: ArgD (COG0160)

Pathway or system: Arginine biosynthesis.
